Target: Stk38
Organism: Rattus norvegicus (translated from human by orthology)
Evidence: text mining, prediction, high-throughput screens or automatic expansion of pathway diagrams; not curated as such by hand
Identifier: G3V9Q4

Text-mined or predicted regulation:
1. Hemgn (Hemogen) acts on Stk38 [REACH; PMID 24747552]
2. Rala (Ras-related protein Ral-A) acts on Stk38 [REACH; PMID 27283898]
3. Ralb (Ras-related protein Ral-B) acts on Stk38 [REACH; PMID 27283898]
4. Sp1 (Transcription factor Sp1) induces transcription of Stk38 [ExTRI; PMID 23886587]
5. Transcription factors without a cited paper, each regulates transcription of Stk38: A0A8I5ZMQ8, Egr1, Ets1, Foxa1, Gata3, Hnf4a [PAZAR, DoRothEA confidence D]